Organism: Planifilum fimeticola. Proteins placed by automatic annotation (unreviewed entries).

Sub-pathway: isopentenyl diphosphate from 1-deoxy-D-xylulose 5-phosphate
Step 1 of 6: 1-deoxy-D-xylulose-5-phosphate reductoisomerase (EC 1.1.1.267). Genes: dxr (CLV97_104128, A0A2T0LI13)
  2-C-methyl-D-erythritol 4-phosphate + NADP(+) = 1-deoxy-D-xylulose 5-phosphate + NADPH + H(+) [RHEA:13717]
Step 2 of 6: 2-C-methyl-D-erythritol 4-phosphate cytidylyltransferase (EC 2.7.7.60). Genes: ispD (CLV97_1263, A0A2T0LBI7)
  2-C-methyl-D-erythritol 4-phosphate + CTP + H(+) = 4-CDP-2-C-methyl-D-erythritol + diphosphate [RHEA:13429]
Step 3 of 6: 4-(cytidine 5'-diphospho)-2-C-methyl-D-erythritol kinase (EC 2.7.1.148). Genes: ispE (CLV97_11959, A0A2T0LDI3)
  4-CDP-2-C-methyl-D-erythritol + ATP = 4-CDP-2-C-methyl-D-erythritol 2-phosphate + ADP + H(+) [RHEA:18437]
Step 4 of 6: 2-C-methyl-D-erythritol 2,4-cyclodiphosphate synthase (EC 4.6.1.12). Genes: ispF (CLV97_1264, A0A2T0LBJ0)
  4-CDP-2-C-methyl-D-erythritol 2-phosphate = 2-C-methyl-D-erythritol 2,4-cyclic diphosphate + CMP [RHEA:23864]
Step 5 of 6: (E)-4-hydroxy-3-methylbut-2-enyl-diphosphate synthase (flavodoxin) (EC 1.17.7.3). Genes: ispG (CLV97_105117, A0A2T0LH75)
  (2E)-4-hydroxy-3-methylbut-2-enyl diphosphate + oxidized [flavodoxin] + H2O + 2 H(+) = 2-C-methyl-D-erythritol 2,4-cyclic diphosphate + reduced [flavodoxin] [RHEA:43604]
Step 6 of 6: 4-hydroxy-3-methylbut-2-enyl diphosphate reductase (EC 1.17.7.4). Genes: ispH (CLV97_11338, A0A2T0LEA7)
  dimethylallyl diphosphate + 2 oxidized [2Fe-2S]-[ferredoxin] + H2O = (2E)-4-hydroxy-3-methylbut-2-enyl diphosphate + 2 reduced [2Fe-2S]-[ferredoxin] + 2 H(+) [RHEA:24825]
  isopentenyl diphosphate + 2 oxidized [2Fe-2S]-[ferredoxin] + H2O = (2E)-4-hydroxy-3-methylbut-2-enyl diphosphate + 2 reduced [2Fe-2S]-[ferredoxin] + 2 H(+) [RHEA:24488]

Pathway: isopentenyl diphosphate biosynthesis via DXP pathway (isoprenoid biosynthesis) in Planifilum fimeticola.
